Lipoprotein biosynthesis (diacylglyceryl transfer) in Rubrivivax rivuli

Class: Protein modification. Proteins placed by automatic annotation (unreviewed entries).

Member: phosphatidylglycerol--prolipoprotein diacylglyceryl transferase (EC 2.5.1.145). Genes: lgt (EOE66_11970, A0A437RIM5)
  L-cysteinyl-[prolipoprotein] + a 1,2-diacyl-sn-glycero-3-phospho-(1'-sn-glycerol) = an S-1,2-diacyl-sn-glyceryl-L-cysteinyl-[prolipoprotein] + sn-glycerol 1-phosphate + H(+) [RHEA:56712]
